L-arginine biosynthesis in Bipolaris sorokiniana ND90Pr

Class: Amino-acid biosynthesis. Proteins placed by automatic annotation (unreviewed entries).

Sub-pathway: L-arginine from L-ornithine and carbamoyl phosphate
Step 3 of 3: argininosuccinate lyase (EC 4.3.2.1). Genes: COCSADRAFT_31875 (M2TK95)
  2-(N(omega)-L-arginino)succinate = fumarate + L-arginine [RHEA:24020]

Sub-pathway: N(2)-acetyl-L-ornithine from L-glutamate
Step 1 of 4: amino-acid N-acetyltransferase (EC 2.3.1.1). Genes: COCSADRAFT_172515 (M2T291)
  L-glutamate + acetyl-CoA = N-acetyl-L-glutamate + CoA + H(+) [RHEA:24292]
Step 1 of 4: amino-acid N-acetyltransferase (EC 2.3.1.1); glutamate N-acetyltransferase (EC 2.3.1.35). Genes: COCSADRAFT_197324 (M2TE83)
  L-glutamate + acetyl-CoA = N-acetyl-L-glutamate + CoA + H(+) [RHEA:24292]
  N(2)-acetyl-L-ornithine + L-glutamate = N-acetyl-L-glutamate + L-ornithine [RHEA:15349]
Step 2 of 4: acetylglutamate kinase (EC 2.7.2.8). Genes: COCSADRAFT_195121 (M2T4C3)
  N-acetyl-L-glutamate + ATP = N-acetyl-L-glutamyl 5-phosphate + ADP [RHEA:14629]

Not placed at a step:
Other members. Genes: COCSADRAFT_200110 (M2S893), COCSADRAFT_324343 (M2T526), COCSADRAFT_195071 (M2TJ42)
